MapMan bin: Nucleotide metabolism > purines > catabolism > 5'-nucleotidase
Species: Sequoiadendron giganteum
Database: MapMan bin assignment (PLAZA 5.0)
Identifier: 6.1.5.1
Parent bin: Nucleotide metabolism > purines > catabolism

Genes assigned to this bin (1):
- SEGI_27952
